Organism: Mycolicibacterium hippocampi. Proteins placed by automatic annotation (unreviewed entries).

Sub-pathway: prephenate from chorismate
Step 1 of 1: chorismate mutase (EC 5.4.99.5). Genes: MHIP_56800 (A0A7I9ZWP5), HLY00_4022 (A0A850PSV0)
  chorismate = prephenate [RHEA:13897]

Pathway: prephenate biosynthesis (metabolic intermediate biosynthesis) in Mycolicibacterium hippocampi.
